Histidine biosynthesis in Pluralibacter gergoviae FB2

Genome GCF_000757785.1 (Gammaproteobacteria); 11 of 11 orthologous groups present.

- PrsA, Phosphoribosylpyrophosphate synthetase (COG0462; EC 2.7.6.1): LG71_RS02730 (WP_043081155.1, 289 aa), LG71_RS14665 (WP_086499860.1, 315 aa)
  D-ribose 5-phosphate + ATP = 5-phospho-alpha-D-ribose 1-diphosphate + AMP + H(+)
- HisG, ATP phosphoribosyltransferase (COG0040; EC 2.4.2.17): LG71_RS12850 (WP_043082998.1, 299 aa)
  1-(5-phospho-beta-D-ribosyl)-ATP + diphosphate = 5-phospho-alpha-D-ribose 1-diphosphate + ATP
- HisI2, Phosphoribosyl-ATP pyrophosphohydrolase (COG0140; EC 3.6.1.31): LG71_RS12815 (WP_043082991.1, 198 aa)
  1-(5-phospho-beta-D-ribosyl)-ATP + H2O = 1-(5-phospho-beta-D-ribosyl)-5'-AMP + diphosphate + H(+)
- HisI1, Phosphoribosyl-AMP cyclohydrolase (COG0139; EC 3.5.4.19): LG71_RS12815 (WP_043082991.1, 198 aa)
  1-(5-phospho-beta-D-ribosyl)-5'-AMP + H2O = 1-(5-phospho-beta-D-ribosyl)-5-[(5-phospho-beta-D-ribosylamino)methylideneamino]imidazole-4-carboxamide
- HisA, Phosphoribosylformimino-5-aminoimidazole carboxamide ribonucleotide (ProFAR) isomerase (COG0106; EC 5.3.1.16): LG71_RS12825 (WP_043082993.1, 245 aa)
  1-(5-phospho-beta-D-ribosyl)-5-[(5-phospho-beta-D-ribosylamino)methylideneamino]imidazole-4-carboxamide = 5-[(5-phospho-1-deoxy-D-ribulos-1-ylimino)methylamino]-1-(5-phospho-beta-D-ribosyl)imidazole-4-carboxamide
- HisF, Imidazole glycerol-phosphate, synthase subunit (COG0107; EC 4.3.2.10): LG71_RS12820 (WP_043082992.1, 258 aa)
  5-[(5-phospho-1-deoxy-D-ribulos-1-ylimino)methylamino]-1-(5-phospho-beta-D-ribosyl)imidazole-4-carboxamide + L-glutamine = D-erythro-1-(imidazol-4-yl)glycerol 3-phosphate + 5-amino-1-(5-phospho-beta-D-ribosyl)imidazole-4-carboxamide + L-glutamate + H(+)
- HisH, Imidazole glycerol-phosphate synthase, glutamine amidotransferase subunit (COG0118; EC 4.3.2.10): LG71_RS12830 (WP_043082994.1, 196 aa)
  5-[(5-phospho-1-deoxy-D-ribulos-1-ylimino)methylamino]-1-(5-phospho-beta-D-ribosyl)imidazole-4-carboxamide + L-glutamine = D-erythro-1-(imidazol-4-yl)glycerol 3-phosphate + 5-amino-1-(5-phospho-beta-D-ribosyl)imidazole-4-carboxamide + L-glutamate + H(+)
- HisB2, Imidazole glycerol-phosphate dehydratase (COG0131; EC 4.2.1.19): LG71_RS12835 (WP_043082995.1, 355 aa)
  D-erythro-1-(imidazol-4-yl)glycerol 3-phosphate = 3-(imidazol-4-yl)-2-oxopropyl phosphate + H2O
- HisB1/GmhB, Histidinol phosphatase, HAD superfamily (COG0241; EC 3.1.3.15): LG71_RS12835 (WP_043082995.1, 355 aa), LG71_RS23545 (WP_043085865.1, 188 aa)
  L-histidinol phosphate + H2O = L-histidinol + phosphate
- HIS2, Histidinol phosphatase, PHP family (COG1387; EC 3.1.3.15): LG71_RS10075 (WP_043082420.1, 281 aa), LG71_RS18735 (WP_043084603.1, 245 aa)
  L-histidinol phosphate + H2O = L-histidinol + phosphate
- HisD, Histidinol dehydrogenase (COG0141; EC 1.1.1.23): LG71_RS12845 (WP_043082997.1, 434 aa)
  L-histidinol + 2 NAD(+) + H2O = L-histidine + 2 NADH + 3 H(+)
